NAD salvage pathway V (PNC V cycle)

Organism: Solanum lycopersicum
Source: TomatoCyc table of 20230103 (computationally predicted pathway/genome database)

Identifier: PWY3O-4107
Synonyms: Preiss-Handler pathway
Pathway class: NAD Biosynthesis
Linked pathways: β-nicotinate D-ribonucleotide -> NAD de novo biosynthesis II (from tryptophan) -> nicotinate riboside salvage pathway I; nicotinamide -> nicotinamide riboside salvage pathway II; NAD+ -> NAD salvage pathway IV (from nicotinamide riboside)
Evidence in the reference record: computational
References: PMID 11884393

Summary (from the reference record of this pathway):
Nicotinamide adenine dinucleotide (NAD) is an essential cofactor for cellular redox reactions and energy metabolism. NAD also has been shown to be an important substrate in a variety of biological processes, including transcriptional regulation, DNA repair, calcium-dependent signaling pathways, calorie-restriction-mediated life-span extension and age-associated diseases [PMID 12736687, 12648681]. NAD appears to affect these processes by regulating the Sir2p family of NAD-dependent deacetylases (Sirtuins) [PMID 12648681]. 

There are a number of pathways for NAD biosynthesis. In yeast and most other organisms, the two major pathways are de novo synthesis of NAD (the de novo pathway) and regeneration of NAD from its nicotinamide degradation products (the NAD salvage pathway) [PMID 12972620, 12648681]. NAD is synthesized de novo from tryptophan via kynurenine [PMID 12972620]. In this pathway tryptophan is converted to nicotinic acid mononucleotide (NAMN) in 6 enzymatic steps (catalyzed by Bna1-2p, and Bna4-7p) and one non-enzymatic step [PMID 12972620]. At NAMN the de novo pathway converges with the NAD salvage pathway and the last two steps to NAD are shared [PMID 12972620, 12648681]. In the yeast NAD salvage pathway, the vitamin precursors nicotinamide and nicotinic acid are converted to NAMN, the point of convergence with the de novo pathway [PMID 12648681]. The steps from nicotinic acid to NAD were elucidated by Preiss and Handler and are sometimes referred to as the Preiss-Handler pathway [PMID 13416279, 13563526]. Yeast can also import extracellular nicotinic acid into the cell by the permease Tna1p and then convert it into NAD via the Preiss-Handler pathway [PMID 12648681].

There are four additional pathways for synthesizing NAD in yeast: two salvage pathways from the vitamin precursor nicotinamide riboside (NR) and two salvage pathways from nicotinic acid riboside (NaR) [PMID 15137942, 17482543, 17914902]. Three of these salvage pathways converge first with the NAD salvage pathway and then with the de novo pathway, while the fourth, the NR salvage pathway I, is independent of both of these pathways. In the NR salvage pathway I, NR is phosphorylated to nicotinamide mononucleotide by the kinase Nrk1p, and then adenylated to NAD by Nma1p or Nma2p [PMID 15137942]. Bacteria such as Haemophilus influenza that lack the enzymes of the de novo and Preiss-Handler pathway can synthesize NAD from NR and nicotinamide mononucleotide as well [PMID 15137942]. Humans also appear to have this NR salvage pathway [PMID 15137942]. Yeast have a second NR salvage pathway (NR salvage pathway II) that is independent of Nrk1p; in NR salvage pathway II NR is split into a ribosyl product and nicotinamide, which is subsequently converted to NAD via enzymes of the NAD salvage pathway and de novo pathway [PMID 17482543]. The initial steps in the two NaR salvage pathways are similar to those of the NR salvage pathways and are catalyzed by the same enzymes; Nrk1p catalyzes the first step in the NR and NaR salvage pathways I and Urh1p and Pnp1p catalyze the first steps of the NR and NaR salvage pathways II [PMID 17914902].

Reactions in order:
1. nicotinamide + H2O => ammonium + nicotinate (EC 3.5.1.19; NICOTINAMID-RXN)
   enzyme: nicotinamidase, encoded by Solyc01g007920.2, Solyc01g106000.5, Solyc03g118690.4, Solyc10g047300.2, Solyc10g086170.1, Solyc11g010650.5
   follows step 5
2. nicotinate + 5-phospho-α-D-ribose 1-diphosphate + ATP + H2O => β-nicotinate D-ribonucleotide + diphosphate + ADP + phosphate (EC 6.3.4.21; NICOTINATEPRIBOSYLTRANS-RXN)
   enzyme: nicotinate phosphoribosyltransferase, encoded by Solyc02g093290.3, Solyc03g044430.3
3. β-nicotinate D-ribonucleotide + ATP + H+ => nicotinate adenine dinucleotide + diphosphate (EC 2.7.7.18; NICONUCADENYLYLTRAN-RXN)
   no enzyme is linked to this step in the database
4. ATP + nicotinate adenine dinucleotide + L-glutamine + H2O => H+ + L-glutamate + AMP + diphosphate + NAD+ (EC 6.3.5.1; NAD-SYNTH-GLN-RXN)
   enzyme: NAD+ synthetase, glutamine dependent, encoded by Solyc06g071240.3, Solyc08g082830.3
5. a [histone]-N6-acetyl-L-lysine + NAD+ + H2O => a [histone]-L-lysine + 2''-O-acetyl-ADP-ribose + nicotinamide (EC 2.3.1.286; RXN-15025)
   enzyme: protein acetyllysine N-acetyltransferase, encoded by Solyc07g065550.3, Solyc04g009430.3

Genes (12): Solyc01g007920, Solyc01g106000, Solyc03g118690, Solyc10g047300, Solyc10g086170, Solyc11g010650, Solyc02g093290, Solyc03g044430, Solyc06g071240, Solyc08g082830, Solyc07g065550, Solyc04g009430
